Path2Models BMID000000141272: Isoquinoline alkaloid biosynthesis
Organism: Nitrosopumilus maritimus (strain SCM1)
2 reactions and 3 genes.
The model assigns no subsystems; reactions are grouped by the KEGG pathway of their KEGG reaction, so a group may be only a fragment of its pathway. Arrows are two-way because the pipeline did not curate directions.

1. L-tyrosine:2-oxoglutarate aminotransferase, EC 2.6.1.1, 2.6.1.5, 2.6.1.57, 2.6.1.9
   2-oxoglutarate + L-tyrosine zwitterion ⇌ 3-(4-hydroxyphenyl)pyruvate + L-glutamate  (intracellular)
   Genes: NMAR_RS02925 [Nmar_0546] or NMAR_RS04620 [Nmar_0865] or hisC [Nmar_1557]

2. L-Tyrosine:oxygen oxidoreductase (deaminating), EC 1.4.3.2
   H(+) + H2O + dioxygen + L-tyrosine zwitterion ⇌ H(+) + NH4(+) + 3-(4-hydroxyphenyl)pyruvate + hydrogen peroxide  (intracellular)
   Genes: NMAR_RS02925 [Nmar_0546] or NMAR_RS04620 [Nmar_0865] or hisC [Nmar_1557]